Gut microbiome atlas model msp_0424: Ascorbate and aldarate metabolism
Organism: unclassified Christensenellaceae-Catabacteriaceae (metagenomic species pangenome msp_0424)
4 reactions.
The model file names no subsystems; reactions are grouped by the subsystem or pathway that their identifiers have in BiGG, VMH, KEGG or MetaCyc, so a group may be only a fragment of its pathway.

- 2 H2O + NAD + Glucurone => NADH + 3 H+ + D-Glucarate in the cytosol. D-Glucuronolactone:NAD+ oxidoreductase (EC 1.2.1.3), no gene assigned.
- D-Mucic acid => H2O + 5-Dehydro-4-deoxy-D-glucarate in the cytosol. D-galactarate hydro-lyase (EC 4.2.1.42), no gene assigned.
- H2O + L-Galactose 1-phosphate => Phosphate + H+ + L-Galactose in the cytosol. rxn07489 (EC 3.1.3.-), no gene assigned.
- NAD + L-Galactose <=> NADH + H+ + L-Galactono-1,4-lactone in the cytosol. rxn07490 (EC 1.1.1.122), no gene assigned.